# Cell cycle organisation > germline development > male germ cell division > regulatory factor (DUO3)

Organism: Pisum sativum
Source: MapMan bin assignment (PLAZA 5.0)

Genes assigned to this bin (1):
- Psat3g207880

Identifier: 13.7.1.3
Parent bin: Cell cycle organisation > germline development > male germ cell division
